Gut microbiome atlas model msp_1487: Sulfur metabolism
Organism: unclassified Clostridiales 2 (metagenomic species pangenome msp_1487)
4 reactions.
The model file names no subsystems; reactions are grouped by the subsystem or pathway that their identifiers have in BiGG, VMH, KEGG or MetaCyc, so a group may be only a fragment of its pathway.

- H2O + 3-phosphoadenylylsulfate => Phosphate + H+ + APS in the cytosol. 3'-Phospho-5'-adenylyl sulfate 3'(2')-phosphohydrolase (EC 3.1.3.7), no gene assigned.
- H2O + O2 + S => H+ + Sulfite in the cytosol. Sulfur:oxygen oxidoreductase (EC 1.13.11.18), no gene assigned.
- H2O + O2 + Sulfite => H2O2 + Sulfate + H+ in the cytosol. Sulfite:oxygen oxidoreductase (EC 1.8.3.1), no gene assigned.
- 3 NADPH + 4 H+ + Sulfite => 3 H2O + 3 NADP + H2S in the cytosol. hydrogen-sulfide:NADP+ oxidoreductase (EC 1.8.1.2, 1.8.2.2), no gene assigned.